MapMan bin: RNA processing > mRNA silencing > transacting siRNA pathway > regulatory protein (CLSY3/4)
Species: Spirodela polyrhiza
Database: MapMan bin assignment (PLAZA 5.0)
Identifier: 16.9.1.2
Parent bin: RNA processing > mRNA silencing > transacting siRNA pathway

Genes assigned to this bin (1):
- Spipo5G0053000
